Histidine metabolism in Geodermatophilus siccatus DSM 45419
Subsystem of EMBL GEMs Geodermatophilus siccatus DSM 45419, a genome-scale metabolic model of Geodermatophilus siccatus DSM 45419. It holds 15 reactions and 17 genes.
The model file names no subsystems; reactions are grouped by the subsystem or pathway that their identifiers have in BiGG, VMH, KEGG or MetaCyc, so a group may be only a fragment of its pathway.

1. Allantoate amidinohydrolase  reversible (ALLTAHr), EC 3.5.3.4
   Allantoate + H2O ⇌ (-)-Ureidoglycolate + Urea  (cytosol)
   Genes: WP_091220461.1

2. Phosphoribosylpyrophosphate synthetase (PRPPS), EC 2.7.6.1
   ATP + Alpha-D-Ribose 5-phosphate ⇌ AMP + H+ + 5-Phospho-alpha-D-ribose 1-diphosphate  (cytosol)
   Genes: WP_091223794.1

3. ATP phosphoribosyltransferase (ATPPRT), EC 2.4.2.17
   ATP + 5-Phospho-alpha-D-ribose 1-diphosphate → Diphosphate + 1-(5-Phosphoribosyl)-ATP  (cytosol)
   Genes: WP_091217869.1

4. Phosphoribosyl-ATP pyrophosphatase (PRATPP), EC 3.6.1.31
   H2O + 1-(5-Phosphoribosyl)-ATP → H+ + Diphosphate + 1-(5-Phosphoribosyl)-AMP  (cytosol)
   Genes: WP_091217871.1

5. Phosphoribosyl-AMP cyclohydrolase (PRAMPC), EC 3.5.4.19
   H2O + 1-(5-Phosphoribosyl)-AMP → 1-(5-Phosphoribosyl)-5-[(5-phosphoribosylamino)methylideneamino]imidazole-4-carboxamide  (cytosol)
   Genes: WP_091218136.1

6. 1-(5-phosphoribosyl)-5-[(5-phosphoribosylamino)methylideneamino)imidazole-4-carboxamide isomerase (PRMICI), EC 5.3.1.16
   1-(5-Phosphoribosyl)-5-[(5-phosphoribosylamino)methylideneamino]imidazole-4-carboxamide ⇌ 5-[(5-phospho-1-deoxyribulos-1-ylamino)methylideneamino]-1-(5-phosphoribosyl)imidazole-4-carboxamide  (cytosol)
   Genes: WP_091218172.1

7. Imidazole-glycerol-3-phosphate synthase (IG3PS), EC 4.1.3.-
   L-Glutamine + 5-[(5-phospho-1-deoxyribulos-1-ylamino)methylideneamino]-1-(5-phosphoribosyl)imidazole-4-carboxamide → 5-Amino-1-(5-Phospho-D-ribosyl)imidazole-4-carboxamide + D-erythro-1-(Imidazol-4-yl)glycerol 3-phosphate + L-Glutamate + H+  (cytosol)
   Genes: WP_091218167.1

8. Imidazoleglycerol-phosphate dehydratase (IGPDH), EC 4.2.1.19
   D-erythro-1-(Imidazol-4-yl)glycerol 3-phosphate → H2O + 3-(Imidazol-4-yl)-2-oxopropyl phosphate  (cytosol)
   Genes: WP_091219256.1

9. Histidinol-phosphate transaminase (HSTPT), EC 2.6.1.9
   L-Glutamate + 3-(Imidazol-4-yl)-2-oxopropyl phosphate → 2-Oxoglutarate + L-Histidinol phosphate  (cytosol)
   Genes: WP_091213241.1 or WP_091219259.1

10. Histidinol-phosphatase (HISTP), EC 3.1.3.15
   H2O + L-Histidinol phosphate → L-Histidinol + Phosphate  (cytosol)
   Genes: WP_091212801.1 or WP_091219081.1 or WP_091221405.1

11. Histidinol dehydrogenase (HISTD), EC 1.1.1.23
   H2O + L-Histidinol + 2 NAD+ → 3 H+ + L-Histidine + 2 NADH  (cytosol)
   Genes: WP_091219263.1

12. Histidase r (HISDr), EC 4.3.1.3
   L-Histidine → Ammonium + Urocanate  (cytosol)
   Genes: WP_091214599.1

13. Urocanase (URCN), EC 4.2.1.49
   H2O + Urocanate → 4-Imidazolone-5-propanoate  (cytosol)
   Genes: WP_091214602.1

14. Imidazolonepropionase (IZPN), EC 3.5.2.7
   H2O + 4-Imidazolone-5-propanoate → H+ + N-Formimidoyl-L-glutamate  (cytosol)
   Genes: WP_091214609.1

15. Formimidoylglutamase (FGLU), EC 3.5.3.8
   H+ + H2O + N-Formimidoyl-L-glutamate → L-Glutamate + Formamide  (cytosol)

Genes: WP_091220461.1, WP_091217869.1, WP_091214599.1, WP_091219263.1, WP_091212801.1, WP_091219081.1, WP_091221405.1, WP_091213241.1, WP_091219259.1, WP_091218167.1, WP_091219256.1, WP_091214609.1, WP_091218136.1, WP_091217871.1, WP_091218172.1, WP_091223794.1, WP_091214602.1